One subsystem of AGORA2 Bifidobacterium pullorum LMG 21816, a genome-scale metabolic model of Bifidobacterium pullorum LMG 21816, version 2.01: 18 reactions and 3 genes.

reaction | equation | compartment | EC | gene rule | PMID
Hydrolysis of L-alanyl-L-aspartate | L-alanyl-L-aspartate + Water ⇌ L-alanine + L-aspartate | cytosol | 3.4.11.23 | BPULL_RS08790 or BPULL_RS02685 or BPULL_RS00535 or BPULL_RS00535 | -
Hydrolysis of L-alanyl-L-glutamine | L-alanyl-L-glutamine + Water ⇌ L-alanine + L-glutamine | cytosol | 3.4.11.23 | BPULL_RS08790 or BPULL_RS02685 or BPULL_RS00535 or BPULL_RS00535 | -
Hydrolysis of L-alanyl-L-glutamate | L-alanyl-L-glutamate + Water ⇌ L-alanine + L-glutamate | cytosol | 3.4.11.23 | BPULL_RS08790 or BPULL_RS02685 or BPULL_RS00535 or BPULL_RS00535 | -
Hydrolysis of L-alanylglycine | L-alanylglycine + Water ⇌ L-alanine + Glycine | cytosol | 3.4.11.23 | BPULL_RS08790 or BPULL_RS02685 or BPULL_RS00535 or BPULL_RS00535 | -
Hydrolysis of L-alanyl-L-histidine | L-alanyl-L-histidine + Water ⇌ L-alanine + L-histidine | cytosol | 3.4.11.23 | BPULL_RS08790 or BPULL_RS02685 or BPULL_RS00535 or BPULL_RS00535 | -
Hydrolysis of L-alanyl-L-leucine | L-alanyl-L-leucine + Water ⇌ L-alanine + L-leucine | cytosol | 3.4.11.23 | BPULL_RS08790 or BPULL_RS02685 or BPULL_RS00535 or BPULL_RS00535 | -
Hydrolysis of L-alanyl-L-threonine | L-alanyl-L-threonine + Water ⇌ L-alanine + L-threonine | cytosol | 3.4.11.23 | BPULL_RS08790 or BPULL_RS02685 or BPULL_RS00535 or BPULL_RS00535 | -
Hydrolysis of L-methionyl-L-alanine | Water + L-methionyl-L-alanine ⇌ L-alanine + L-methionine | cytosol | 3.4.11.23 | BPULL_RS08790 or BPULL_RS02685 or BPULL_RS00535 or BPULL_RS00535 | -
Hydrolysis of Glycyl-L-methionine | Glycyl-L-methionine + Water ⇌ Glycine + L-methionine | cytosol | 3.4.11.23 | BPULL_RS08790 or BPULL_RS02685 or BPULL_RS00535 or BPULL_RS00535 | -
Hydrolysis of Glycyl-L-asparagine | Glycyl-L-asparagine + Water ⇌ L-asparagine + Glycine | cytosol | 3.4.11.23 | BPULL_RS08790 or BPULL_RS02685 or BPULL_RS00535 or BPULL_RS00535 | -
Hydrolysis of Glycyl-L-aspartate | Glycyl-L-aspartate + Water ⇌ L-aspartate + Glycine | cytosol | 3.4.11.23 | BPULL_RS08790 or BPULL_RS02685 or BPULL_RS00535 or BPULL_RS00535 | -
Hydrolysis of Glycyl-L-glutamine | Glycyl-L-glutamine + Water ⇌ L-glutamine + Glycine | cytosol | 3.4.11.23 | BPULL_RS08790 or BPULL_RS02685 or BPULL_RS00535 or BPULL_RS00535 | -
Hydrolysis of Glycyl-L-glutamate | Glycyl-L-glutamate + Water ⇌ L-glutamate + Glycine | cytosol | 3.4.11.23 | BPULL_RS08790 or BPULL_RS02685 or BPULL_RS00535 or BPULL_RS00535 | -
Hydrolysis of Glycylleucine | Glycylleucine + Water ⇌ Glycine + L-leucine | cytosol | 3.4.11.2 | BPULL_RS08790 or BPULL_RS02685 or BPULL_RS00535 or BPULL_RS00535 | -
Hydrolysis of Glycylphenylalanine | Glycylphenylalanine + Water ⇌ Glycine + L-phenylalanine | cytosol | 3.4.11.2 | BPULL_RS08790 or BPULL_RS02685 or BPULL_RS00535 or BPULL_RS00535 | -
Hydrolysis of Prolylglycine | Glycylproline + Water ⇌ Glycine + L-proline | cytosol | 3.4.13.18 | BPULL_RS08790 or BPULL_RS02685 or BPULL_RS00535 or BPULL_RS00535 | -
Hydrolysis of Glycyl-L-tyrosine | Glycyl-L-tyrosine + Water ⇌ Glycine + L-tyrosine | cytosol | 3.4.11.23 | BPULL_RS08790 or BPULL_RS02685 or BPULL_RS00535 or BPULL_RS00535 | -
Gly-Cys aminopeptidase | Gly-Cys + Water → L-cysteine + Glycine | cytosol | - | BPULL_RS08790 or BPULL_RS02685 or BPULL_RS00535 or BPULL_RS00535 | -

Subsystem: Peptide metabolism